Agrobacterium leguminum CFBP4996
================================

Carbohydrate-active enzymes of this genome, by CAZy family (locus or protein name [GenBank protein]).
Taxonomy ID: 2792015
Lineage: cellular organisms; Bacteria; Pseudomonadati; Pseudomonadota; Alphaproteobacteria; Hyphomicrobiales; Rhizobiaceae; Rhizobium/Agrobacterium group; Agrobacterium
Glycoside Hydrolases (GH) in 54 proteins; GlycosylTransferases (GT) in 49 proteins; Polysaccharide Lyases (PL) in 1 proteins; Carbohydrate Esterases (CE) in 4 proteins; Carbohydrate-Binding Modules (CBM) in 6 proteins

GH1
  CFBP4996_23760 [WFS69005.1]
GH2
  CFBP4996_11685 [WFS65183.1]
  CFBP4996_05995 [WFS66840.1]
GH3
  CFBP4996_06890 (NagZ) [WFS67010.1]
  CFBP4996_27675 [WFS70036.1]
GH4
  CFBP4996_24645 [WFS69170.1]
  CFBP4996_24670 [WFS69175.1]
GH8
  CFBP4996_16010 [WFS67532.1]
GH10
  CFBP4996_10230 (UppI) [WFS64911.1]
GH13
  CFBP4996_20125 (AmyA) [WFS68324.1]
  CFBP4996_25820 (GtfA) [WFS69503.1]
  CFBP4996_01130 [WFS65923.1]
  CFBP4996_09850 [WFS64841.1]
GH16
  CFBP4996_21390 [WFS68555.1]
  CFBP4996_17375 [WFS67799.1]
GH19
  CFBP4996_03115 [WFS66296.1]
GH20
  CFBP4996_11795 [WFS65204.1]
GH23
  CFBP4996_08915 [WFS64668.1]
  CFBP4996_26260 [WFS69579.1]
  CFBP4996_14645 [WFS67267.1]
  CFBP4996_26240 [WFS69575.1]
  CFBP4996_08890 [WFS64663.1]
  CFBP4996_03495 [WFS66367.1]
GH24
  CFBP4996_15410 [WFS67415.1]
GH25
  CFBP4996_08930 [WFS64671.1]
  CFBP4996_14085 [WFS65631.1]
GH26
  CFBP4996_16035 [WFS67537.1]
GH28
  CFBP4996_14935 [WFS67323.1]
  CFBP4996_24150 [WFS69077.1]
GH31
  CFBP4996_15905 [WFS67511.1]
GH32
  CFBP4996_03060 [WFS66288.1]
GH33
  CFBP4996_19145 [WFS68136.1]
GH36
  CFBP4996_25815 [WFS69502.1]
GH42
  CFBP4996_29360 [WFS69828.1]
GH51
  CFBP4996_14780 [WFS67294.1]
GH88
  CFBP4996_19245 [WFS68155.1]
GH102
  CFBP4996_13035 [WFS65442.1]
GH103
  CFBP4996_08935 [WFS64672.1]
  CFBP4996_10825 [WFS65026.1]
  CFBP4996_18805 [WFS68069.1]
  CFBP4996_13430 [WFS65512.1]
GH105
  CFBP4996_14930 [WFS67322.1]
  CFBP4996_24155 [WFS69078.1]
GH154
  CFBP4996_19265 [WFS68158.1]
  CFBP4996_14800 [WFS67298.1]
GHnc
  CFBP4996_01020 [WFS65902.1]
  CFBP4996_10625 [WFS64987.1]
  CFBP4996_27010 [WFS69914.1]
  CFBP4996_28355 [WFS69658.1]
  CFBP4996_17305 [WFS67785.1]
GT1
  CFBP4996_11775 [WFS65200.1]
  CFBP4996_11765 [WFS65198.1]
GT2
  CFBP4996_00555 [WFS65815.1]
  CFBP4996_21375 [WFS68552.1]
  CFBP4996_16045 [WFS67539.1]
  CFBP4996_20945 [WFS68471.1]
  CFBP4996_10235 (UppH) [WFS64912.1]
  CFBP4996_16020 (BcsA) [WFS67534.1]
  CFBP4996_21405 [WFS68558.1]
  CFBP4996_21415 [WFS68560.1]
  CFBP4996_10240 (UppJ) [WFS64913.1]
  CFBP4996_21370 [WFS68551.1]
  CFBP4996_21380 [WFS68553.1]
GT4
  CFBP4996_01605 [WFS66015.1]
  CFBP4996_09860 [WFS64843.1]
  CFBP4996_24260 [WFS69096.1]
  CFBP4996_24295 [WFS69103.1]
  CFBP4996_24305 [WFS69105.1]
  CFBP4996_17300 [WFS67784.1]
  CFBP4996_15845 [WFS67500.1]
  CFBP4996_04550 (UppD) [WFS66568.1]
  CFBP4996_24275 [WFS69099.1]
  CFBP4996_11730 [WFS65191.1]
  CFBP4996_17350 [WFS67794.1]
  CFBP4996_17335 [WFS67791.1]
  CFBP4996_11770 [WFS65199.1]
  CFBP4996_17345 [WFS67793.1]
  CFBP4996_09280 [WFS64737.1]
GT5
  CFBP4996_21485 (GlgA) [WFS68573.1]
GT19
  CFBP4996_05300 (LpxB) [WFS66704.1]
GT21
  CFBP4996_07355 [WFS67169.1]
GT25
  CFBP4996_08650 [WFS64617.1]
GT26
  CFBP4996_10250 (UppL) [WFS67192.1]
GT28
  CFBP4996_08810 (MurG) [WFS64648.1]
GT30
  CFBP4996_01805 (WaaA) [WFS66054.1]
GT32
  CFBP4996_02555 [WFS66190.1]
GT35
  CFBP4996_21500 [WFS68576.1]
GT41
  CFBP4996_20940 [WFS69370.1]
GT51
  CFBP4996_12425 (MtgA) [WFS67207.1]
  CFBP4996_17950 (PbpC) [WFS67908.1]
  CFBP4996_13490 [WFS65523.1]
  CFBP4996_05080 [WFS66664.1]
  CFBP4996_03005 [WFS66279.1]
GT84+GH189+GH94
  CFBP4996_12475 [WFS65335.1]
GT119
  CFBP4996_08815 (FtsW) [WFS64649.1]
GT121
  CFBP4996_00570 (UppY) [WFS65818.1]
GTnc
  CFBP4996_21385 [WFS68554.1]
  CFBP4996_01095 (fragment) [WFS65916.1]
  CFBP4996_01935 [WFS66078.1]
PL33
  CFBP4996_19230 [WFS68152.1]
CE4
  CFBP4996_10020 (PuuE) [WFS67189.1]
  CFBP4996_10475 [WFS64958.1]
CE9
  CFBP4996_11855 (NagA) [WFS65216.1]
CE11
  CFBP4996_08765 (LpxC) [WFS64640.1]
CBM48+GH13
  CFBP4996_21475 (GlgX) [WFS68571.1]
  CFBP4996_21495 (GlgB) [WFS68575.1]
CBM50
  CFBP4996_13170 (LysM) [WFS65468.1]
  CFBP4996_03710 [WFS66410.1]
  CFBP4996_18765 [WFS68063.1]
CBM50+CBM50
  CFBP4996_06845 [WFS67001.1]